Chromatin organisation > post-translational histone modification > histone arginine methylation > TDRD3-TOP3B methyl-arginine reader complex > topoisomerase component TOP3b
Acer truncatum, MapMan bin assignment (PLAZA 5.0)

Identifier: 12.3.4.3.2
Parent bin: Chromatin organisation > post-translational histone modification > histone arginine methylation > TDRD3-TOP3B methyl-arginine reader complex

Genes assigned to this bin (1):
- Atru.chr3.1773
